# Inositol phosphate metabolism - Plutella xylostella (diamondback moth)
KEGG pathway pxy00562
Organism: Plutella xylostella (diamondback moth) (Eukaryotes > Animals > Insects > Lepidoptera)
Derived from the reference map by orthology, which does not show that the pathway is active here.
Class: Metabolism > Carbohydrate metabolism

[Inositol phosphate metabolism, PI=> PIP2 => Ins(1,4,5)P3 => Ins(1,3,4,5)P4 (module M00130, complete in this genome)]
Step 1: 1-Phosphatidyl-D-myo-inositol => 1-Phosphatidyl-1D-myo-inositol 4-phosphate. ATP + 1-Phosphatidyl-D-myo-inositol <=> ADP + 1-Phosphatidyl-1D-myo-inositol 4-phosphate (R03361, EC 2.7.1.67). Catalysed by phosphatidylinositol 4-kinase A: Pi4KIIIalpha (105389419); phosphatidylinositol 4-kinase type 2: Pi4KIIalpha (105382623); phosphatidylinositol 4-kinase B: fwd (105387411).
Step 2: 1-Phosphatidyl-1D-myo-inositol 4-phosphate => 1-Phosphatidyl-D-myo-inositol 4,5-bisphosphate. ATP + 1-Phosphatidyl-1D-myo-inositol 4-phosphate <=> ADP + 1-Phosphatidyl-D-myo-inositol 4,5-bisphosphate (R03469, EC 2.7.1.68). Catalysed by 1-phosphatidylinositol-4-phosphate 5-kinase: LOC105388794 (105388794).
Step 3: 1-Phosphatidyl-D-myo-inositol 4,5-bisphosphate => D-myo-Inositol 1,4,5-trisphosphate. 1-Phosphatidyl-D-myo-inositol 4,5-bisphosphate + H2O <=> D-myo-Inositol 1,4,5-trisphosphate + 1,2-Diacyl-sn-glycerol (R03435, EC 3.1.4.11). Catalysed by phosphatidylinositol phospholipase C, gamma-1: sl (105381166); phosphatidylinositol phospholipase C, beta: norpA (105388539); phosphatidylinositol phospholipase C, epsilon: 105386068.
Step 4: D-myo-Inositol 1,4,5-trisphosphate => 1D-myo-Inositol 1,3,4,5-tetrakisphosphate. ATP + D-myo-Inositol 1,4,5-trisphosphate <=> ADP + 1D-myo-Inositol 1,3,4,5-tetrakisphosphate (R03433, EC 2.7.1.127). Catalysed by 1D-myo-inositol-triphosphate 3-kinase: IP3K2 (105390904).

[Inositol phosphate metabolism, Ins(1,3,4,5)P4 => Ins(1,3,4)P3 => myo-inositol (module M00131, partly present)]
Step 1: 1D-myo-Inositol 1,3,4,5-tetrakisphosphate => 1D-myo-Inositol 1,3,4-trisphosphate. 1D-myo-Inositol 1,3,4,5-tetrakisphosphate + H2O <=> 1D-myo-Inositol 1,3,4-trisphosphate + Orthophosphate (R03430, EC 3.1.3.56). Catalysed by inositol polyphosphate 5-phosphatase INPP5A: 5PtaseI (105381020); inositol polyphosphate 5-phosphatase INPP5J/K: 105387652.
Step 2: 1D-myo-Inositol 1,3,4-trisphosphate => D-myo-Inositol 3,4-bisphosphate. 1D-myo-Inositol 1,3,4-trisphosphate + H2O <=> D-myo-Inositol 3,4-bisphosphate + Orthophosphate (R03427, EC 3.1.3.57). Catalysed by inositol polyphosphate 1-phosphatase: Ipp (105392571).
Step 3: D-myo-Inositol 3,4-bisphosphate => 1D-myo-Inositol 3-phosphate. Reaction R04372. No gene is listed for this step.
Step 4: 1D-myo-Inositol 3-phosphate => myo-Inositol. 1D-myo-Inositol 3-phosphate + H2O <=> myo-Inositol + Orthophosphate (R01187, EC 3.1.3.25). Catalysed by myo-inositol-1(or 4)-monophosphatase: LOC105390408 (105390408).

[Inositol phosphate metabolism, Ins(1,3,4)P3 => phytate (module M00132, partly present)]
Step 1: 1D-myo-Inositol 1,3,4-trisphosphate => 1D-myo-Inositol 1,3,4,6-tetrakisphosphate. ATP + 1D-myo-Inositol 1,3,4-trisphosphate <=> ADP + 1D-myo-Inositol 1,3,4,6-tetrakisphosphate (R03429, EC 2.7.1.159). Catalysed by inositol-1,3,4-trisphosphate 5/6-kinase / inositol-tetrakisphosphate 1-kinase: LOC105397344 (105397344).
Step 2: 1D-myo-Inositol 1,3,4,6-tetrakisphosphate => 1D-myo-Inositol 1,3,4,5,6-pentakisphosphate. ATP + 1D-myo-Inositol 1,3,4,6-tetrakisphosphate <=> ADP + 1D-myo-Inositol 1,3,4,5,6-pentakisphosphate (R03478, EC 2.7.1.140). Catalysed by inositol-polyphosphate multikinase: Ipk2 (105384953).
Step 3: 1D-myo-Inositol 1,3,4,5,6-pentakisphosphate => Phytic acid. Reaction R05202. No gene is listed for this step.

[Further reactions]
- 1-Phosphatidyl-D-myo-inositol => Inositol 1-phosphate. 1-Phosphatidyl-D-myo-inositol + H2O <=> Inositol 1-phosphate + 1,2-Diacyl-sn-glycerol (R03332, EC 3.1.4.11). Catalysed by phosphatidylinositol phospholipase C, gamma-1: sl; phosphatidylinositol phospholipase C, beta: norpA; phosphatidylinositol phospholipase C, epsilon: 105386068.
- Inositol 1-phosphate => myo-Inositol. Inositol 1-phosphate + H2O <=> myo-Inositol + Orthophosphate (R01185, EC 3.1.3.25). Catalysed by myo-inositol-1(or 4)-monophosphatase: LOC105390408.
- myo-Inositol <=> 2,4,6/3,5-Pentahydroxycyclohexanone. myo-Inositol + NAD+ <=> 2,4,6/3,5-Pentahydroxycyclohexanone + NADH + H+ (R01183, EC 1.1.1.18). Catalysed by myo-inositol 2-dehydrogenase / D-chiro-inositol 1-dehydrogenase: LOC105397960 (105397960).
- 3-Oxopropanoate => Acetyl-CoA. 3-Oxopropanoate + CoA + NAD+ <=> Acetyl-CoA + CO2 + NADH + H+ (R00705, EC 1.2.1.18, 1.2.1.27). Catalysed by malonate-semialdehyde dehydrogenase (acetylating) / methylmalonate-semialdehyde dehydrogenase: 105385253.
- 3-Oxopropanoate => Acetyl-CoA. 3-Oxopropanoate + CoA + NADP+ <=> Acetyl-CoA + CO2 + NADPH + H+ (R00706, EC 1.2.1.18). Catalysed by malonate-semialdehyde dehydrogenase (acetylating) / methylmalonate-semialdehyde dehydrogenase: 105385253.
- Glycerone phosphate => D-Glyceraldehyde 3-phosphate. D-Glyceraldehyde 3-phosphate <=> Glycerone phosphate (R01015, EC 5.3.1.1). Catalysed by triosephosphate isomerase (TIM): Tpi (105380501).
- myo-Inositol => D-Glucuronate. myo-Inositol + Oxygen <=> D-Glucuronate + H2O (R01184, EC 1.13.99.1). Catalysed by inositol oxygenase: 105396529, 105384151.
- myo-Inositol => 1-Phosphatidyl-D-myo-inositol. CDP-diacylglycerol + myo-Inositol <=> CMP + 1-Phosphatidyl-D-myo-inositol (R01802, EC 2.7.8.11). Catalysed by CDP-diacylglycerol--inositol 3-phosphatidyltransferase: Pis (105386874).
- 1-Phosphatidyl-1D-myo-inositol 3-phosphate => 1-Phosphatidyl-D-myo-inositol. 1-Phosphatidyl-1D-myo-inositol 3-phosphate + H2O <=> 1-Phosphatidyl-D-myo-inositol + Orthophosphate (R03363, EC 3.1.3.67). Catalysed by phosphatidylinositol-3,4,5-trisphosphate 3-phosphatase and dual-specificity protein phosphatase PTEN: Pten (105395096).
- Phosphatidylinositol-3,4,5-trisphosphate => 1-Phosphatidyl-D-myo-inositol 4,5-bisphosphate. Phosphatidylinositol-3,4,5-trisphosphate + H2O <=> 1-Phosphatidyl-D-myo-inositol 4,5-bisphosphate + Orthophosphate (R04513, EC 3.1.3.67). Catalysed by phosphatidylinositol-3,4,5-trisphosphate 3-phosphatase and dual-specificity protein phosphatase PTEN: Pten.
- 1-Phosphatidyl-D-myo-inositol 4,5-bisphosphate => 1-Phosphatidyl-1D-myo-inositol 4-phosphate. 1-Phosphatidyl-D-myo-inositol 4,5-bisphosphate + H2O <=> 1-Phosphatidyl-1D-myo-inositol 4-phosphate + Orthophosphate (R04404, EC 3.1.3.36). Catalysed by inositol polyphosphate 5-phosphatase INPP5B/F: Ocrl (105381791).
- 1-Phosphatidyl-1D-myo-inositol 3-phosphate => 1-Phosphatidyl-1D-myo-inositol 3,5-bisphosphate. ATP + 1-Phosphatidyl-1D-myo-inositol 3-phosphate <=> ADP + 1-Phosphatidyl-1D-myo-inositol 3,5-bisphosphate (R05802, EC 2.7.1.150). Catalysed by 1-phosphatidylinositol-3-phosphate 5-kinase: 125488462.
- 1-Phosphatidyl-1D-myo-inositol 3,5-bisphosphate => 1-Phosphatidyl-1D-myo-inositol 5-phosphate. 1-Phosphatidyl-1D-myo-inositol 3,5-bisphosphate + H2O <=> 1-Phosphatidyl-1D-myo-inositol 5-phosphate + Orthophosphate (R10928, EC 3.1.3.95). Catalysed by myotubularin-related protein 1/2: mtm (105381058); myotubularin-related protein 3/4: LOC105380596 (105380596); myotubularin-related protein 6/7/8: Mtmr6 (105398233).
- 1-Phosphatidyl-1D-myo-inositol 5-phosphate => 1-Phosphatidyl-D-myo-inositol 4,5-bisphosphate. ATP + 1-Phosphatidyl-1D-myo-inositol 5-phosphate <=> ADP + 1-Phosphatidyl-D-myo-inositol 4,5-bisphosphate (R05803, EC 2.7.1.149). Catalysed by 1-phosphatidylinositol-5-phosphate 4-kinase: PIP4K (105385405).
- 1-Phosphatidyl-D-myo-inositol 4,5-bisphosphate => Phosphatidylinositol-3,4,5-trisphosphate. ATP + 1-Phosphatidyl-D-myo-inositol 4,5-bisphosphate <=> ADP + Phosphatidylinositol-3,4,5-trisphosphate (R04545, EC 2.7.1.153). Catalysed by phosphatidylinositol-4,5-bisphosphate 3-kinase catalytic subunit alpha/beta/delta: Pi3K92E (105394660).
- Phosphatidylinositol-3,4,5-trisphosphate => 1-Phosphatidyl-1D-myo-inositol 3,4-bisphosphate. Phosphatidylinositol-3,4,5-trisphosphate + H2O <=> 1-Phosphatidyl-1D-myo-inositol 3,4-bisphosphate + Orthophosphate (R09827, EC 3.1.3.36). Catalysed by inositol polyphosphate 5-phosphatase INPP5B/F: Ocrl.
- 1-Phosphatidyl-1D-myo-inositol 3,5-bisphosphate => 1-Phosphatidyl-1D-myo-inositol 3-phosphate. 1-Phosphatidyl-1D-myo-inositol 3,5-bisphosphate + H2O <=> 1-Phosphatidyl-1D-myo-inositol 3-phosphate + Orthophosphate (R12124, EC 3.1.3.-). Catalysed by phosphatidylinositol 3,5-bisphosphate 5-phosphatase: FIG4 (105397138).
- 1-Phosphatidyl-1D-myo-inositol 4-phosphate => 1-Phosphatidyl-D-myo-inositol. 1-Phosphatidyl-1D-myo-inositol 4-phosphate + H2O <=> 1-Phosphatidyl-D-myo-inositol + Orthophosphate (R11680, EC 3.1.3.-). Catalysed by phosphatidylinositol 4-phosphatase: LOC105390504 (105390504).
- D-myo-Inositol 1,4,5-trisphosphate => 1D-myo-Inositol 1,4-bisphosphate. D-myo-Inositol 1,4,5-trisphosphate + H2O <=> 1D-myo-Inositol 1,4-bisphosphate + Orthophosphate (R03394, EC 3.1.3.56). Catalysed by inositol polyphosphate 5-phosphatase INPP5A: 5PtaseI; inositol polyphosphate 5-phosphatase INPP5J/K: 105387652.
- 1D-myo-Inositol 1,4-bisphosphate => myo-Inositol 4-phosphate. 1D-myo-Inositol 1,4-bisphosphate + H2O <=> myo-Inositol 4-phosphate + Orthophosphate (R03393, EC 3.1.3.57). Catalysed by inositol polyphosphate 1-phosphatase: Ipp.
- myo-Inositol 4-phosphate => myo-Inositol. myo-Inositol 4-phosphate + H2O <=> myo-Inositol + Orthophosphate (R01186, EC 3.1.3.25). Catalysed by myo-inositol-1(or 4)-monophosphatase: LOC105390408.
- D-myo-Inositol 1,4,5-trisphosphate => 1D-myo-Inositol 1,4,5,6-tetrakisphosphate. ATP + D-myo-Inositol 1,4,5-trisphosphate <=> ADP + 1D-myo-Inositol 1,4,5,6-tetrakisphosphate (R05800, EC 2.7.1.151). Catalysed by inositol-polyphosphate multikinase: Ipk2.
- 1D-myo-Inositol 1,4,5,6-tetrakisphosphate => 1D-myo-Inositol 1,3,4,5,6-pentakisphosphate. ATP + 1D-myo-Inositol 1,4,5,6-tetrakisphosphate <=> ADP + 1D-myo-Inositol 1,3,4,5,6-pentakisphosphate (R05801, EC 2.7.1.151). Catalysed by inositol-polyphosphate multikinase: Ipk2.
- 1D-myo-Inositol 1,3,4,5-tetrakisphosphate => D-myo-Inositol 1,4,5-trisphosphate. 1D-myo-Inositol 1,3,4,5-tetrakisphosphate + H2O <=> D-myo-Inositol 1,4,5-trisphosphate + Orthophosphate (R03434, EC 3.1.3.62). Catalysed by multiple inositol-polyphosphate phosphatase / 2,3-bisphosphoglycerate 3-phosphatase: LOC105388970 (105388970), LOC105388809 (105388809), LOC119693619 (119693619), LOC125490310 (125490310), LOC125490319 (125490319).
- 1D-myo-Inositol 1,3,4-trisphosphate => 1D-myo-Inositol 1,3,4,5-tetrakisphosphate. ATP + 1D-myo-Inositol 1,3,4-trisphosphate <=> ADP + 1D-myo-Inositol 1,3,4,5-tetrakisphosphate (R03428, EC 2.7.1.159). Catalysed by inositol-1,3,4-trisphosphate 5/6-kinase / inositol-tetrakisphosphate 1-kinase: LOC105397344.
- 1D-myo-Inositol 3,4,5,6-tetrakisphosphate <=> 1D-myo-Inositol 1,3,4,5,6-pentakisphosphate. ATP + 1D-myo-Inositol 3,4,5,6-tetrakisphosphate <=> ADP + 1D-myo-Inositol 1,3,4,5,6-pentakisphosphate (R03479, EC 2.7.1.134). Catalysed by inositol-1,3,4-trisphosphate 5/6-kinase / inositol-tetrakisphosphate 1-kinase: LOC105397344.
- D-Glucose 6-phosphate <=> 1D-myo-Inositol 3-phosphate (R07324, EC 5.5.1.4). Catalysed by myo-inositol-1-phosphate synthase: Inos (105393094).
- 1D-chiro-Inositol <=> 1-Keto-D-chiro-inositol. 1D-chiro-Inositol + NAD+ <=> 1-Keto-D-chiro-inositol + NADH + H+ (R09951, EC 1.1.1.369). Catalysed by myo-inositol 2-dehydrogenase / D-chiro-inositol 1-dehydrogenase: LOC105397960.

[Compounds on the reference map, across all species]
Acetyl-CoA; D-Glucose 6-phosphate; Glycerone phosphate; D-Glyceraldehyde 3-phosphate; myo-Inositol; D-Glucuronate; 3-Oxopropanoate; D-Tagaturonate; 1,2-Diacyl-sn-glycerol; 2,4,6/3,5-Pentahydroxycyclohexanone; Inositol 1-phosphate; 1-Phosphatidyl-D-myo-inositol; Phytic acid; 1D-myo-Inositol 1,4-bisphosphate; 1D-myo-Inositol 1,3,4-trisphosphate; D-myo-Inositol 1,4,5-trisphosphate; 1D-myo-Inositol 1,3,4,5-tetrakisphosphate; 1-Phosphatidyl-1D-myo-inositol 4-phosphate; 1D-myo-Inositol 1,3,4,5,6-pentakisphosphate; myo-Inositol 4-phosphate; D-Bornesitol; L-Bornesitol; 1D-myo-Inositol 3-phosphate; D-myo-Inositol 1,3-bisphosphate; D-myo-Inositol 3,4-bisphosphate; 3D-3,5/4-Trihydroxycyclohexane-1,2-dione; 1D-myo-Inositol 1,3,4,6-tetrakisphosphate; 1D-myo-Inositol 3,4,5,6-tetrakisphosphate; 1-Phosphatidyl-1D-myo-inositol 3-phosphate; D-myo-Inositol 1,2,4,5,6-pentakisphosphate; Inositol 1,2,3,5,6-pentakisphosphate; 1-Phosphatidyl-D-myo-inositol 4,5-bisphosphate; Phosphatidylinositol-3,4,5-trisphosphate; scyllo-Inositol; 2-Deoxy-5-keto-D-gluconic acid; 2-Deoxy-5-keto-D-gluconic acid 6-phosphate; 1-Phosphatidyl-1D-myo-inositol 3,4-bisphosphate; 1D-myo-Inositol 1,4,5,6-tetrakisphosphate; 1-Phosphatidyl-1D-myo-inositol 3,5-bisphosphate; 1-Phosphatidyl-1D-myo-inositol 5-phosphate; 5-Deoxy-D-glucuronate; CDP-1L-myo-inositol; Bis(1L-myo-inositol)-3,1'-phosphate 1-phosphate; 1D-chiro-Inositol; 1-Keto-D-chiro-inositol; 3-Dehydro-scyllo-inosose; 5-Dehydro-L-gluconate

[Modules complete in this genome]
- Inositol phosphate metabolism, PI=> PIP2 => Ins(1,4,5)P3 => Ins(1,3,4,5)P4 (M00130)

[Related pathways]
- Glycolysis / Gluconeogenesis; Citrate cycle (TCA cycle); Pentose and glucuronate interconversions; Glycerophospholipid metabolism
